MapMan bin: Chromatin organisation > nucleosome remodeling > other chromatin remodeling activities
Species: Oryza sativa ssp. indica
Database: MapMan bin assignment (PLAZA 5.0)
Identifier: 12.4.8
Parent bin: Chromatin organisation > nucleosome remodeling
Child terms with annotated genes: Chromatin organisation > nucleosome remodeling > other chromatin remodeling activities > Rad54-like group (2); Chromatin organisation > nucleosome remodeling > other chromatin remodeling activities > SSO1653-like group (7); Chromatin organisation > nucleosome remodeling > other chromatin remodeling activities > Rad5/16-like group (6); Chromatin organisation > nucleosome remodeling > other chromatin remodeling activities > SMARCAL1-like group (2)

Chromatin organisation > nucleosome remodeling > other chromatin remodeling activities > Rad54-like group (2):
- OsR498G0204822400.01
- OsR498G1018842700.01

Chromatin organisation > nucleosome remodeling > other chromatin remodeling activities > SSO1653-like group (7):
OsR498G0100012100.01, OsR498G0102707300.01, OsR498G0203016300.01, OsR498G0409543600.01, OsR498G0409543800.01, OsR498G0510138800.01, OsR498G0714963200.01

Chromatin organisation > nucleosome remodeling > other chromatin remodeling activities > Rad5/16-like group (6):
OsR498G0102097400.01, OsR498G0203975900.01, OsR498G0409326200.01, OsR498G0714410700.01, OsR498G0714842500.01, OsR498G0815314100.01

Chromatin organisation > nucleosome remodeling > other chromatin remodeling activities > SMARCAL1-like group (2):
- OsR498G0714700300.01
- OsR498G0714823900.01
